Sphingolipid metabolism in Micrurus fulvius

Class: Lipid metabolism. Proteins placed by automatic annotation (unreviewed entries).

Member. Genes: U3FZD5
  sphinganine + octadecanoyl-CoA = N-(octadecanoyl)-sphinganine + CoA + H(+) [RHEA:36547]
Member. Genes: U3FZN3
  UDP-alpha-D-xylose + an N-acylsphing-4-enine = a beta-D-xylosyl-(1<->1')-N-acylsphing-4-enine + UDP + H(+) [RHEA:70243]
  N-(9Z-octadecenoyl)-sphing-4-enine + UDP-alpha-D-xylose = beta-D-xylosyl-(1<->1')-N-(9Z-octadecenoyl)-sphing-4-enine + UDP + H(+) [RHEA:70247]
Other members. Genes: A0A0F7Z0V1
